Starch and sucrose metabolism in Collinsella aerofaciens ERR2230140
Subsystem of AGORA2 Collinsella aerofaciens ERR2230140, a genome-scale metabolic model of Collinsella aerofaciens ERR2230140, version 2.01. It holds 14 reactions and 12 genes.

reaction | equation | compartment | EC | gene rule | PMID
Amylopectin hydrolysis | Amylopectin, 900 repeat units + 299 Water → 300 maltotriose | extracellular space | - | - | -
1,4-beta-D-Glucan glucohydrolase | cellobiose + Water → 2 D-glucose | cytosol | 3.2.1.21 | ERR2230140.contigs.RAST.CDS.545 | -
beta-glucosidase (methyl-alpha-D-glucoside) | Water + alpha-Methyl-D-glucoside ⇌ D-glucose + methanol | cytosol | 3.2.1.21 | ERR2230140.contigs.RAST.CDS.545 | -
beta-glucosidase | Water + beta-Methylglucoside ⇌ D-glucose + methanol | cytosol | 3.2.1.21 | ERR2230140.contigs.RAST.CDS.545 | -
beta-fructofuranosidase | Water + Sucrose 6-phosphate → D-Fructose + D-Glucose 6-phosphate | cytosol | 3.2.1.26 | ERR2230140.contigs.RAST.CDS.1046 or ERR2230140.contigs.RAST.CDS.1385 or ERR2230140.contigs.RAST.CDS.1044 | -
glycogen synthase (ADPGlc) | ADP alpha-D-glucoside(2-) → ADP + Glycogen + proton | cytosol | 2.4.1.21 | ERR2230140.contigs.RAST.CDS.1480 | -
glycogen phosphorylase | Glycogen + hydrogenphosphate → D-Glucose 1-phosphate | cytosol | - | ERR2230140.contigs.RAST.CDS.117 or ERR2230140.contigs.RAST.CDS.1483 | -
maltose-6-phosphate hydrolase | Water + Maltose 6-phosphate → D-Glucose 6-phosphate + D-glucose | cytosol | 3.2.1.122 | ERR2230140.contigs.RAST.CDS.607 or ERR2230140.contigs.RAST.CDS.1320 | -
Maltodextrin Glucosidase (Maltotriose) | Water + maltotriose → D-glucose + Maltose | cytosol | 3.2.1.20 | - | -
Amylomaltase (maltotriose) | Maltose + maltotriose → D-glucose + Maltotetraose | cytosol | 2.4.1.25 | ERR2230140.contigs.RAST.CDS.118 or ERR2230140.contigs.RAST.CDS.1478 | -
Amylomaltase (maltotetraose) | Maltose + Maltotetraose → D-glucose + maltopentaose | cytosol | 2.4.1.25 | ERR2230140.contigs.RAST.CDS.1478 or ERR2230140.contigs.RAST.CDS.118 | -
Amylomaltase (maltopentaose) | Maltose + maltopentaose → D-glucose + Maltohexaose | cytosol | 2.4.1.25 | ERR2230140.contigs.RAST.CDS.118 or ERR2230140.contigs.RAST.CDS.1478 | -
Amylomaltase (maltohexaose) | Maltose + Maltohexaose → D-glucose + maltoheptaose | cytosol | 2.4.1.25 | ERR2230140.contigs.RAST.CDS.118 or ERR2230140.contigs.RAST.CDS.1478 | -
Alpha-Glucosidase | Water + Maltose → 2 D-glucose | cytosol | 3.2.1.20 | ERR2230140.contigs.RAST.CDS.684 | -

Genes: ERR2230140.contigs.RAST.CDS.118, ERR2230140.contigs.RAST.CDS.1478, ERR2230140.contigs.RAST.CDS.545, ERR2230140.contigs.RAST.CDS.1046, ERR2230140.contigs.RAST.CDS.1385, ERR2230140.contigs.RAST.CDS.1044, ERR2230140.contigs.RAST.CDS.117, ERR2230140.contigs.RAST.CDS.1483, ERR2230140.contigs.RAST.CDS.1480, ERR2230140.contigs.RAST.CDS.684, ERR2230140.contigs.RAST.CDS.607, ERR2230140.contigs.RAST.CDS.1320